polyisoprenoid biosynthesis

Organism: Cicer arietinum ICC4958
Source: Carietinum_icc4958Cyc enzyme list, placed on PMN pathways by enzyme name (computationally predicted pathway/genome database)

Identifier: PWYQT-4449
Pathway class: Cofactor, Carrier, and Vitamin Biosynthesis
Linked pathways: geranyl diphosphate -> geranyl diphosphate biosynthesis; all-trans-nonaprenyl diphosphate -> plastoquinol-9 biosynthesis I

Summary (from the reference record of this pathway):
General Information: Polyisoprenoid alcohols, such as polyisoprenols, are ubiquitous (even though they can be minor components) in membranes of most living organisms from bacteria, plants and mammals. They are hydrophobic linear polymers, consisting of up to twenty isoprene residues or a hundred carbon atoms (or many more in plants especially), linked head-to-tail, with a hydroxy group at one end (α-residue) and a hydrogen atom at the other (ω-end). In, polyprenols the α-residue has a double bond, which distinguishes them from the a dolichols (or dihydropolyprenols) where the double bond in the α-residue is hydroxylated. Polyisoprenoid alcohols are further differentiated by the geometrical configuration of the double bonds into three subgroups: (i) ω-di-trans-poly-cis-α, ω-tri-trans-poly-cis-α (rubber) (both subgroups are represented by the a cis,trans-polyisoprenyl diphosphate branch of this pathway), and ω-all-trans-α (an all-trans-polyisoprenyl diphosphate branch). For many years, it was assumed that polyprenols were only present in bacteria and plants, especially photosynthetic tissues, whereas dolichols were found in mammals or yeasts, but it is now known that dolichols can also occur at low levels in bacteria and plants and polyprenols in animal cells. Within a given species, components of one chain-length may predominate, but other homologues are usually present. The chain length of the main polyisoprenoid alcohols varies from 11 isoprene units in eubacteria, to 16 or 17 in Drosophila, 15 and 16 in yeasts, 19 in hamsters and 20 in pigs and humans. In plants, the range is from 8 to 22 units, but some species of plant have an additional class of polyprenols with up to 5000 units (rubbers [PMID 10803889]). In tissues, polyisoprenoid alcohols can be present in the free form, esterified with acetate or fatty acids, phosphorylated or monoglycosylated phosphorylated (various forms), depending on species and tissue. In Arabidopsis and many other higher plants, one of the most common trans-polyisoprenol is all-trans-nonaprenyl diphosphate, which contains nine isoprene units and is essential in the biosynthesis of plant quinones, such as ubiquinone-9 (UQ-9) and plastoquinone-9 (PQ-9) [PMID 12437513]. Plastoquinone and ubiquinone are known to be major prenylquinones in plants. Plastoquinone is essential for photosynthetic electron transfer in the chloroplast and ubiquinone is essential for respiratory electron transfer in the mitochondrion. Both quinones have the isoprenylated tail in the quinone structure moiety and the length of the prenyl side chain differs between species. Most plants possess nine or 10 units of the isoprenoid side chain of plastoquinone and ubiquinone: Arabidopsis contains PQ-9 and UQ-9. Two polyprenyl diphosphate synthases catalyzing this reaction have been identified in Arabidopsis (SPS1 and SPS2). SPS1 was shown to catalyze the formation of a range of polyprenyl diphosphate products when incubated in the presence of isopentenyl diphosphate and (2E,6E)-farnesyl diphosphate or geranylgeranyl diphosphate [PMID 15653808].

Reaction steps:
1. geranyl diphosphate + 3-methylbut-3-en-1-yl diphosphate => (2E,6E)-farnesyl diphosphate + diphosphate (EC 2.5.1.10; FPPSYN-RXN)
   enzyme: farnesyl diphosphate synthase, encoded by Ca_02099
2. (2E,6E)-farnesyl diphosphate + 3-methylbut-3-en-1-yl diphosphate => 2-cis,6-trans,10-trans-geranylgeranyl diphosphate + diphosphate (EC 2.5.1; RXN0-5180)
   no enzyme is linked to this step in the database
3. a di-trans, poly-cis-polyisoprenyl diphosphate + 3-methylbut-3-en-1-yl diphosphate => diphosphate + a di-trans, poly-cis-polyisoprenyl diphosphate (EC 2.5.1; UPPSYN-RXN)
   no enzyme is linked to this step in the database
   follows step 1
4. an all-trans-polyisoprenyl diphosphate + 3-methylbut-3-en-1-yl diphosphate => an all-trans-polyisoprenyl diphosphate + diphosphate (EC 2.5.1; OPPSYN-RXN)
   no enzyme is linked to this step in the database
   follows step 1

Genes (1): Ca_02099
